Chorismate biosynthesis in Acetobacter persici

Class: Metabolic intermediate biosynthesis. Proteins placed by automatic annotation (unreviewed entries).

Sub-pathway: chorismate from D-erythrose 4-phosphate and phosphoenolpyruvate
Step 2 of 7: 3-dehydroquinate synthase (EC 4.2.3.4); shikimate kinase (EC 2.7.1.71). Genes: aroB (DmAi_01910, A0A6V8I4X3)
  7-phospho-2-dehydro-3-deoxy-D-arabino-heptonate = 3-dehydroquinate + phosphate [RHEA:21968]
  shikimate + ATP = 3-phosphoshikimate + ADP + H(+) [RHEA:13121]
Step 3 of 7: 3-dehydroquinate dehydratase (EC 4.2.1.10). Genes: aroQ (DmAi_17590, A0A1U9LHV7)
  3-dehydroquinate = 3-dehydroshikimate + H2O [RHEA:21096]
Step 4 of 7: shikimate dehydrogenase (NADP(+)) (EC 1.1.1.25). Genes: aroE (DmAi_02280, A0A6V8I3Q3)
  shikimate + NADP(+) = 3-dehydroshikimate + NADPH + H(+) [RHEA:17737]
Step 6 of 7: 3-phosphoshikimate 1-carboxyvinyltransferase (EC 2.5.1.19). Genes: aroA (DmAi_21910, A0A6V8IAL0)
  3-phosphoshikimate + phosphoenolpyruvate = 5-O-(1-carboxyvinyl)-3-phosphoshikimate + phosphate [RHEA:21256]
Step 7 of 7: chorismate synthase (EC 4.2.3.5). Genes: aroC (DmAi_05400, A0A6V8I4U7)
  5-O-(1-carboxyvinyl)-3-phosphoshikimate = chorismate + phosphate [RHEA:21020]
